A KEGG organism pathway
Organism: Leptospira weilii (Prokaryotes > Bacteria > Spirochaetota > Leptospira)
The steps and any description are KEGG's general ones. This genome's genes are matched to them by orthology.

Reaction sequence 1:
1. Oxaloacetate => Phosphoenolpyruvate. ATP + Oxaloacetate <=> ADP + Phosphoenolpyruvate + CO2 (R00341, EC 4.1.1.49). Catalysed by phosphoenolpyruvate carboxykinase (ATP): pckA (FHG68_18300).
2. Phosphoenolpyruvate <=> 2-Phospho-D-glycerate. 2-Phospho-D-glycerate <=> Phosphoenolpyruvate + H2O (R00658, EC 4.2.1.11). Catalysed by enolase 1/2/3: FHG68_11765.
3. 2-Phospho-D-glycerate <=> 3-Phospho-D-glycerate (R01518, EC 5.4.2.12). Catalysed by 2,3-bisphosphoglycerate-independent phosphoglycerate mutase: FHG68_00965.
4. 3-Phospho-D-glycerate <=> 3-Phospho-D-glyceroyl phosphate. ATP + 3-Phospho-D-glycerate <=> ADP + 3-Phospho-D-glyceroyl phosphate (R01512, EC 2.7.2.3). Catalysed by phosphoglycerate kinase: FHG68_08800.
5. 3-Phospho-D-glyceroyl phosphate <=> D-Glyceraldehyde 3-phosphate. D-Glyceraldehyde 3-phosphate + Orthophosphate + NAD+ <=> 3-Phospho-D-glyceroyl phosphate + NADH + H+ (R01061, EC 1.2.1.12). Catalysed by glyceraldehyde 3-phosphate dehydrogenase (phosphorylating): gap (FHG68_08805).
6. D-Glyceraldehyde 3-phosphate <=> Glycerone phosphate (R01015, EC 5.3.1.1). Catalysed by triosephosphate isomerase (TIM): FHG68_08780.
7. Glycerone phosphate + D-Glyceraldehyde 3-phosphate <=> D-Fructose 1,6-bisphosphate. D-Fructose 1,6-bisphosphate <=> Glycerone phosphate + D-Glyceraldehyde 3-phosphate (R01068, EC 4.1.2.13). Catalysed by fructose-bisphosphate aldolase, class I: FHG68_08110.
8. D-Fructose 1,6-bisphosphate => D-Fructose 6-phosphate. D-Fructose 1,6-bisphosphate + H2O <=> D-Fructose 6-phosphate + Orthophosphate (R00762, EC 3.1.3.11). Catalysed by fructose-1,6-bisphosphatase I: FHG68_09780.

Reaction sequence 2:
1. Pyruvate + Thiamin diphosphate => 2-(alpha-Hydroxyethyl)thiamine diphosphate. Pyruvate + Thiamin diphosphate <=> 2-(alpha-Hydroxyethyl)thiamine diphosphate + CO2 (R00014, EC 1.2.4.1). Catalysed by pyruvate dehydrogenase E1 component subunit alpha: pdhA (FHG68_11450); pyruvate dehydrogenase E1 component subunit beta: FHG68_11455.
2. 2-(alpha-Hydroxyethyl)thiamine diphosphate + Enzyme N6-(lipoyl)lysine <=> [Dihydrolipoyllysine-residue acetyltransferase] S-acetyldihydrolipoyllysine + Thiamin diphosphate (R03270, EC 1.2.4.1). Catalysed by pyruvate dehydrogenase E1 component subunit alpha: pdhA; pyruvate dehydrogenase E1 component subunit beta: FHG68_11455.
3. [Dihydrolipoyllysine-residue acetyltransferase] S-acetyldihydrolipoyllysine <=> Acetyl-CoA + Enzyme N6-(dihydrolipoyl)lysine. Acetyl-CoA + Enzyme N6-(dihydrolipoyl)lysine <=> CoA + [Dihydrolipoyllysine-residue acetyltransferase] S-acetyldihydrolipoyllysine (R02569, EC 2.3.1.12). Catalysed by pyruvate dehydrogenase E2 component (dihydrolipoyllysine-residue acetyltransferase): FHG68_11460.
  Alternative to steps 1-3: Pyruvate => Acetyl-CoA. Pyruvate + CoA + NAD+ <=> Acetyl-CoA + CO2 + NADH + H+ (R00209, EC 1.2.1.104). Catalysed by pyruvate dehydrogenase E1 component subunit alpha: pdhA; pyruvate dehydrogenase E1 component subunit beta: FHG68_11455; dihydrolipoyl dehydrogenase: lpdA (FHG68_05945), lpdA (FHG68_13575); pyruvate dehydrogenase E2 component (dihydrolipoyllysine-residue acetyltransferase): FHG68_11460.
4. Enzyme N6-(dihydrolipoyl)lysine <=> Enzyme N6-(lipoyl)lysine. Enzyme N6-(dihydrolipoyl)lysine + NAD+ <=> Enzyme N6-(lipoyl)lysine + NADH + H+ (R07618, EC 1.8.1.4). Catalysed by dihydrolipoyl dehydrogenase: lpdA.

Reaction sequence 3 (genes listed for only part of it):
1. alpha-D-Glucose => alpha-D-Glucose 6-phosphate. ATP + alpha-D-Glucose <=> ADP + alpha-D-Glucose 6-phosphate (R01786, EC 2.7.1.2). Catalysed by glucokinase: FHG68_13905.
2. alpha-D-Glucose 6-phosphate <=> D-Fructose 6-phosphate (R13199, EC 5.3.1.9). Catalysed by glucose-6-phosphate isomerase: FHG68_15475.
3. D-Fructose 6-phosphate => D-Fructose 1,6-bisphosphate. Reaction R00756 or R05805. No gene is listed for this step.
4. D-Fructose 1,6-bisphosphate <=> Glycerone phosphate + D-Glyceraldehyde 3-phosphate. Reaction R01068 (FHG68_08110), as in step 7 of reaction sequence 1.
5. Glycerone phosphate <=> D-Glyceraldehyde 3-phosphate. Reaction R01015 (FHG68_08780), as in step 6 of reaction sequence 1.
6. D-Glyceraldehyde 3-phosphate <=> 3-Phospho-D-glyceroyl phosphate. Reaction R01061 (gap), as in step 5 of reaction sequence 1.
7. 3-Phospho-D-glyceroyl phosphate <=> 3-Phospho-D-glycerate. Reaction R01512 (FHG68_08800), as in step 4 of reaction sequence 1.
8. 3-Phospho-D-glycerate <=> 2-Phospho-D-glycerate. Reaction R01518 (FHG68_00965), as in step 3 of reaction sequence 1.
9. 2-Phospho-D-glycerate <=> Phosphoenolpyruvate. Reaction R00658 (FHG68_11765), as in step 2 of reaction sequence 1.
10. Phosphoenolpyruvate => Pyruvate. ATP + Pyruvate <=> ADP + Phosphoenolpyruvate (R00200, EC 2.7.1.40). Catalysed by pyruvate kinase: pyk (FHG68_14595), pyk (FHG68_20755).

Further reactions:
  beta-D-Glucose => beta-D-Glucose 6-phosphate. ATP + beta-D-Glucose <=> ADP + beta-D-Glucose 6-phosphate (R01600, EC 2.7.1.2). Catalysed by glucokinase: FHG68_13905.
  alpha-D-Glucose 6-phosphate <=> beta-D-Glucose 6-phosphate (R02739, EC 5.3.1.9). Catalysed by glucose-6-phosphate isomerase: FHG68_15475.
  alpha-D-Glucose 6-phosphate <=> beta-D-Fructose 6-phosphate (R02740, EC 5.3.1.9). Catalysed by glucose-6-phosphate isomerase: FHG68_15475.
  Acetate => Acetyl-CoA. ATP + Acetate + CoA <=> AMP + Diphosphate + Acetyl-CoA (R00235, EC 6.2.1.1). Catalysed by acetyl-CoA synthetase: acs (FHG68_19020).
  Acetaldehyde <=> Acetate. Acetaldehyde + NAD+ + H2O <=> Acetate + NADH + H+ (R00710, EC 1.2.1.3). Catalysed by aldehyde dehydrogenase (NAD+): FHG68_16200.
  D-Glucose 1-phosphate <=> alpha-D-Glucose 6-phosphate (R00959, EC 5.4.2.2). Catalysed by phosphoglucomutase: FHG68_09525.

Compounds on the reference map, across all species:
Pyruvate; Acetyl-CoA; D-Glucose; Acetate; Oxaloacetate; Thiamin diphosphate; Phosphoenolpyruvate; Acetaldehyde; D-Fructose 6-phosphate; D-Glucose 1-phosphate; Glycerone phosphate; D-Glyceraldehyde 3-phosphate; (S)-Lactate; 3-Phospho-D-glycerate; beta-D-Glucose; 3-Phospho-D-glyceroyl phosphate; alpha-D-Glucose; D-Fructose 1,6-bisphosphate; Ethanol; 2-Phospho-D-glycerate; alpha-D-Glucose 6-phosphate; 2,3-Bisphospho-D-glycerate; beta-D-Glucose 6-phosphate; Salicin; 2-(alpha-Hydroxyethyl)thiamine diphosphate; Arbutin; Arbutin 6-phosphate; Salicin 6-phosphate; Enzyme N6-(lipoyl)lysine; Enzyme N6-(dihydrolipoyl)lysine; [Dihydrolipoyllysine-residue acetyltransferase] S-acetyldihydrolipoyllysine

The pathway described above: Glycolysis / Gluconeogenesis - Leptospira weilii
KEGG pathway lwl00010
Class: Metabolism > Carbohydrate metabolism

Glycolysis is the process of converting glucose into pyruvate and generating small amounts of ATP (energy) and NADH (reducing power). It is a central pathway that produces important precursor metabolites: six-carbon compounds of glucose-6P and fructose-6P and three-carbon compounds of glycerone-P, glyceraldehyde-3P, glycerate-3P, phosphoenolpyruvate, and pyruvate. Acetyl-CoA, another important precursor metabolite, is produced by oxidative decarboxylation of pyruvate. When the enzyme genes of this pathway are examined in completely sequenced genomes, the reaction steps of three-carbon compounds from glycerone-P to pyruvate form a conserved core module, which is found in almost all organisms and which sometimes contains operon structures in bacterial genomes. Gluconeogenesis is a synthesis pathway of glucose from noncarbohydrate precursors. It is essentially a reversal of glycolysis with minor variations of alternative paths.

Modules complete in this genome:
  Glycolysis, core module involving three-carbon compounds (M00002)
  Gluconeogenesis, oxaloacetate => fructose-6P (M00003)
  Pyruvate oxidation, pyruvate => acetyl-CoA (M00307)

Related pathways:
  Citrate cycle (TCA cycle); Pentose phosphate pathway; Starch and sucrose metabolism; Pyruvate metabolism; Propanoate metabolism; Carbon fixation by Calvin cycle
